L-threonine biosynthesis in Staphylococcus aureus subsp. aureus USA300

Class: Amino-acid biosynthesis. Proteins placed by automatic annotation (unreviewed entries).

Sub-pathway: L-threonine from L-aspartate
Step 1 of 5: aspartate kinase (EC 2.7.2.4). Genes: SAUSA300_1286 (A0A0H2XGI1), SAUSA300_1225 (A0A0H2XKG7)
  L-aspartate + ATP = 4-phospho-L-aspartate + ADP [RHEA:23776]
Step 2 of 5: aspartate-semialdehyde dehydrogenase (EC 1.2.1.11). Genes: asd (SAUSA300_1287, A0A0H2XJP5)
  L-aspartate 4-semialdehyde + phosphate + NADP(+) = 4-phospho-L-aspartate + NADPH + H(+) [RHEA:24284]
Step 3 of 5: homoserine dehydrogenase (EC 1.1.1.3). Genes: SAUSA300_1226 (A0A0H2XHR4)
  L-homoserine + NADP(+) = L-aspartate 4-semialdehyde + NADPH + H(+) [RHEA:15761]
Step 5 of 5: threonine synthase (EC 4.2.3.1). Genes: thrC (SAUSA300_1227, A0A0H2XH24)
  O-phospho-L-homoserine + H2O = L-threonine + phosphate [RHEA:10840]
